Mergibacter septicus 27643-20-I1
================================

Carbohydrate-active enzymes of this genome, by CAZy family (locus or protein name [GenBank protein]).
Taxonomy ID: 221402
Lineage: cellular organisms; Bacteria; Pseudomonadati; Pseudomonadota; Gammaproteobacteria; Pasteurellales; Pasteurellaceae; Mergibacter
Glycoside Hydrolases (GH) in 7 proteins; GlycosylTransferases (GT) in 25 proteins; Carbohydrate Esterases (CE) in 2 proteins; Carbohydrate-Binding Modules (CBM) in 2 proteins

GH23
  CEP45_01500 [QDJ12590.1]
  CEP45_07330 [QDJ13669.1]
  CEP45_04870 [QDJ13221.1]
GH24
  CEP45_04115 [QDJ13084.1]
GH77
  CEP45_04995 [QDJ13245.1]
GH102
  CEP45_03315 [QDJ12936.1]
GHnc
  CEP45_07415 [QDJ13683.1]
GT2
  CEP45_01720 [QDJ12633.1]
  CEP45_05470 [QDJ13337.1]
  CEP45_04385 [QDJ13136.1]
  CEP45_07710 [QDJ13733.1]
  CEP45_01740 (fragment) [QDJ12637.1]
GT2+GT2
  CEP45_07695 [QDJ13730.1]
GT2+GT45
  CEP45_04400 [QDJ13138.1]
GT9
  CEP45_07675 [QDJ13726.1]
  CEP45_05560 (WaaF) [QDJ13353.1]
GT19
  CEP45_04220 [QDJ13104.1]
GT25
  CEP45_01715 [QDJ12632.1]
GT25+GT2
  CEP45_08205 [QDJ13813.1]
GT28
  CEP45_00550 (MurG) (fragment) [QDJ13857.1]
GT30
  CEP45_07690 [QDJ13729.1]
GT32
  CEP45_03125 [QDJ12900.1]
GT35
  CEP45_04990 [QDJ13244.1]
GT51
  CEP45_00960 [QDJ12499.1]
  CEP45_01195 (MrcB) [QDJ12537.1]
GT80
  CEP45_01945 [QDJ12677.1]
GT107+GT107
  CEP45_04410 [QDJ13140.1]
GT119
  CEP45_04515 [QDJ13159.1]
  CEP45_00545 (FtsW) [QDJ12430.1]
GT121
  CEP45_01730 [QDJ12635.1]
CE9
  CEP45_08210 [QDJ13926.1]
CE11
  CEP45_00580 [QDJ12435.1]
CBM50
  CEP45_03180 [QDJ12911.1]
  CEP45_06235 [QDJ13471.1]